Organism: Asparagus officinalis
Source: MapMan bin assignment (PLAZA 5.0)

Genes assigned to this bin (1):
- evm.TU.AsparagusV1_03.1069.V1.1

MapMan bin: Photosynthesis > calvin cycle > phosphoglycerate kinase
Identifier: 1.2.2
Parent bin: Photosynthesis > calvin cycle
